Lce3d
Organism: Mus musculus (translated from human by orthology)
Identifier: E9Q8V1

Regulation collected from pathway and interaction resources:
Ar (Androgen receptor) regulates transcription of Lce3d [HTRIdb; PMID 20610535]
Trim28 (Transcription intermediary factor 1-beta) regulates transcription of Lce3d [PAZAR; PMID 17542650]
Binding partners, no direction known: Adamtsl4 [HuRI, IntAct; PMID 25416956, 32296183]; Krtap1-3 [HuRI, IntAct; PMID 32296183]; Krtap1-5 [HuRI, IntAct; PMID 32296183]; Krtap10-10 [HuRI, IntAct; PMID 25416956, 32296183]; Krtap10-20 [HuRI, IntAct; PMID 25416956, 32296183]; Krtap10-21 [HuRI, IntAct; PMID 25416956, 32296183]; Krtap10-22 [HuRI, IntAct; PMID 25416956, 32296183]; Krtap10-23 [HuRI, IntAct; PMID 25416956, 32296183]; Krtap10-24 [HuRI, IntAct; PMID 25416956, 32296183]; Krtap10-25 [HuRI, IntAct; PMID 25416956, 32296183]; Krtap10-26 [HuRI, IntAct; PMID 25416956, 32296183]; Krtap10-27 [HuRI, IntAct; PMID 25416956, 32296183]; Krtap10-28 [HuRI, IntAct; PMID 25416956, 32296183]; Krtap10-29 [HuRI, IntAct; PMID 25416956, 32296183]; Krtap10-30 [HuRI, IntAct; PMID 25416956, 32296183]; Krtap10-31 [HuRI, IntAct; PMID 25416956, 32296183]; Krtap10-32 [HuRI, IntAct; PMID 25416956, 32296183]; Krtap10-33 [HuRI, IntAct; PMID 25416956, 32296183]; Krtap10-34 [HuRI, IntAct; PMID 25416956, 32296183]; Krtap10-4 [HuRI, IntAct; PMID 25416956, 32296183]; Krtap4-13 [HuRI, IntAct; PMID 25416956, 32296183]; Krtap4-2 [HuRI, IntAct; PMID 25416956, 32296183]; Krtap4-24 [HuRI, IntAct; PMID 25416956, 32296183]; Krtap4-25 [HuRI, IntAct; PMID 25416956, 32296183]; Krtap4-26 [HuRI, IntAct; PMID 25416956, 32296183]; Krtap4-6 [HuRI, IntAct; PMID 25416956, 32296183]; Krtap4-7 [HuRI, IntAct; PMID 25416956, 32296183]; Krtap5-20 [HuRI, IntAct; PMID 25416956, 32296183]; Krtap5-21 [HuRI, IntAct; PMID 25416956, 32296183]; Krtap5-24 [HuRI, IntAct; PMID 25416956, 32296183]
Binding partners, no direction known: Krtap5-25 [HuRI, IntAct; PMID 25416956, 32296183]; Krtap5-4 [HuRI, IntAct; PMID 25416956, 32296183]; Krtap5-5 [HuRI, IntAct; PMID 25416956, 32296183]; Krtap9-1 [HuRI, IntAct; PMID 25416956, 32296183]; Krtap9-20 [HuRI, IntAct; PMID 25416956, 32296183]; Krtap9-21 [HuRI, IntAct; PMID 25416956, 32296183]; Krtap9-22 [HuRI, IntAct; PMID 25416956, 32296183]; Krtap9-3 [HuRI, IntAct; PMID 32296183]; Mdfi [HuRI, IntAct; PMID 25416956, 32296183]; Spry1 [HuRI, IntAct; PMID 32296183]